A KEGG organism pathway
Organism: Formosa sediminum (Prokaryotes > Bacteria > Bacteroidota > Formosa)
Genes are placed on KEGG's reference pathway by orthology. The organism may not use every step.

Interactions and regulation (reference wiring, genes placed by orthology)
* Key: -> activation, -| inhibition, => induced expression, =| repressed expression, --- binding, -+- dissociation, ..> indirect effect, -/- lost interaction, ... state change.
* FNB79_07780 [moaD] --- moeB
* FNB79_07780 [moaD] -> FNB79_07775 [MOCS2B]
* FNB79_14025 [iscS] -> moeB

Genes
* FNB79_14025: cysteine desulfurase [K04487; EC 2.8.1.7]
* mnmA (FNB79_08935): tRNA 2-thiouridine(34) synthase MnmA [K00566; EC 2.8.1.13]
* FNB79_07775: molybdenum cofactor biosynthesis protein MoaE [K03635; EC 2.8.1.12]
* moaA (FNB79_07765): GTP 3',8-cyclase MoaA [K03639; EC 4.1.99.22]
* FNB79_07780: MoaD/ThiS family protein [K03636]
* moeB (FNB79_13090): molybdopterin-synthase adenylyltransferase MoeB [K21147; EC 2.7.7.80, 2.7.7.-, 2.8.1.11, 2.8.1.-]
* thiS (FNB79_13055): sulfur carrier protein ThiS [K03154]

Name of this pathway: Sulfur relay system - Formosa sediminum
KEGG pathway fop04122
Class: Genetic Information Processing > Folding, sorting and degradation

Ubiquitin and ubiquitin-like proteins (Ubls) are signalling messengers that control many cellular functions, such as cell proliferation, apoptosis, and DNA repair. It is suggested that Ub-protein modification evolved from prokaryotic sulfurtransfer systems. Molybdenum cofactor (Moco) and thiamin are sulfur-containing cofactors whose biosynthesis includes a key sulfur transfer step that uses unique sulfur carrier proteins, MoaD and ThiS. Ubiquitin, MoaD, and ThiS are all structurally related proteins whose C-termini are activated through adenylation by homologous E1-like enzymes. s2T biosynthesis may share similar chemistry with Moco and thiamin synthesis. In Saccharomyces cerevisiae, Urm1 and Uba4 function as part of a ubl protein conjugation system, though they have sequence homology to bacterial sulfur-transfer enzymes and the ability to function in sulfur transfer.
